Valine, leucine and isoleucine biosynthesis - Sphingorhabdus lacus
KEGG pathway slaa00290
Organism: Sphingorhabdus lacus (Prokaryotes > Bacteria > Alphaproteobacteria > Sphingorhabdus)
The steps and any description are KEGG's general ones. This genome's genes are matched to them by orthology.
Only part of this genome's gene assignments is listed here.
Class: Metabolism > Amino acid metabolism

## Valine/isoleucine biosynthesis, pyruvate => valine / 2-oxobutanoate => isoleucine (module M00019, complete in this genome)
Step 1: Pyruvate => (S)-2-Acetolactate. (S)-2-Acetolactate + CO2 <=> 2 Pyruvate (R00226, EC 2.2.1.6). Catalysed by acetolactate synthase I/II/III large subunit: EUU25_03430; acetolactate synthase I/III small subunit: ilvN (EUU25_03425).
Step 2: (S)-2-Acetolactate <=> 3-Hydroxy-3-methyl-2-oxobutanoic acid (R05071, EC 1.1.1.86). Catalysed by ketol-acid reductoisomerase: ilvC (EUU25_03420).
Step 3: 3-Hydroxy-3-methyl-2-oxobutanoic acid <=> (R)-2,3-Dihydroxy-3-methylbutanoate. (R)-2,3-Dihydroxy-3-methylbutanoate + NADP+ <=> 3-Hydroxy-3-methyl-2-oxobutanoic acid + NADPH + H+ (R04440, EC 1.1.1.86). Catalysed by ketol-acid reductoisomerase: ilvC.
Alternative to steps 2-3: (S)-2-Acetolactate => (R)-2,3-Dihydroxy-3-methylbutanoate. (R)-2,3-Dihydroxy-3-methylbutanoate + NADP+ <=> (S)-2-Acetolactate + NADPH + H+ (R04439, EC 1.1.1.86). Catalysed by ketol-acid reductoisomerase: ilvC.
Step 4: (R)-2,3-Dihydroxy-3-methylbutanoate => 3-Methyl-2-oxobutanoic acid. (R)-2,3-Dihydroxy-3-methylbutanoate <=> 3-Methyl-2-oxobutanoic acid + H2O (R04441, EC 4.2.1.9). Catalysed by dihydroxy-acid dehydratase: ilvD (EUU25_04090).
Step 5: 3-Methyl-2-oxobutanoic acid => L-Valine. L-Valine + 2-Oxoglutarate <=> 3-Methyl-2-oxobutanoic acid + L-Glutamate (R01214, EC 2.6.1.42). Catalysed by branched-chain amino acid aminotransferase: EUU25_03875, EUU25_07235.
Step 6: New starting compound: 2-Oxobutanoate => (S)-2-Aceto-2-hydroxybutanoate. Pyruvate + 2-Oxobutanoate <=> (S)-2-Aceto-2-hydroxybutanoate + CO2 (R08648, EC 2.2.1.6). Catalysed by acetolactate synthase I/II/III large subunit: EUU25_03430; acetolactate synthase I/III small subunit: ilvN.
Step 7: (S)-2-Aceto-2-hydroxybutanoate <=> (R)-3-Hydroxy-3-methyl-2-oxopentanoate (R05069, EC 1.1.1.86). Catalysed by ketol-acid reductoisomerase: ilvC.
Step 8: (R)-3-Hydroxy-3-methyl-2-oxopentanoate <=> (R)-2,3-Dihydroxy-3-methylpentanoate. (R)-2,3-Dihydroxy-3-methylpentanoate + NADP+ <=> (R)-3-Hydroxy-3-methyl-2-oxopentanoate + NADPH + H+ (R05068, EC 1.1.1.86). Catalysed by ketol-acid reductoisomerase: ilvC.
Step 9: (R)-2,3-Dihydroxy-3-methylpentanoate => (S)-3-Methyl-2-oxopentanoic acid. (R)-2,3-Dihydroxy-3-methylpentanoate <=> (S)-3-Methyl-2-oxopentanoic acid + H2O (R05070, EC 4.2.1.9). Catalysed by dihydroxy-acid dehydratase: ilvD.
Step 10: (S)-3-Methyl-2-oxopentanoic acid => L-Isoleucine. L-Isoleucine + 2-Oxoglutarate <=> (S)-3-Methyl-2-oxopentanoic acid + L-Glutamate (R02199, EC 2.6.1.42). Catalysed by branched-chain amino acid aminotransferase: EUU25_03875, EUU25_07235.

## Leucine biosynthesis, 2-oxoisovalerate => 2-oxoisocaproate (module M00432, complete in this genome)
Step 1: 3-Methyl-2-oxobutanoic acid + Acetyl-CoA => alpha-Isopropylmalate. alpha-Isopropylmalate + CoA <=> Acetyl-CoA + 3-Methyl-2-oxobutanoic acid + H2O (R01213, EC 2.3.3.13). Catalysed by 2-isopropylmalate synthase: leuA (EUU25_03405).
Step 2: alpha-Isopropylmalate <=> (2R,3S)-3-Isopropylmalate. alpha-Isopropylmalate <=> 2-Isopropylmaleate + H2O (R03968, EC 4.2.1.33). Catalysed by 3-isopropylmalate/(R)-2-methylmalate dehydratase large subunit: leuC (EUU25_00650), leuC (EUU25_11295); 3-isopropylmalate/(R)-2-methylmalate dehydratase small subunit: leuD (EUU25_00655), leuD (EUU25_11310). Then: (2R,3S)-3-Isopropylmalate <=> 2-Isopropylmaleate + H2O (R04001, EC 4.2.1.33). Catalysed by 3-isopropylmalate/(R)-2-methylmalate dehydratase large subunit: leuC; 3-isopropylmalate/(R)-2-methylmalate dehydratase small subunit: leuD.
Step 3: (2R,3S)-3-Isopropylmalate => 4-Methyl-2-oxopentanoate. (2R,3S)-3-Isopropylmalate + NAD+ <=> (2S)-2-Isopropyl-3-oxosuccinate + NADH + H+ (R04426, EC 1.1.1.85). Catalysed by 3-isopropylmalate dehydrogenase: EUU25_00475, leuB (EUU25_07130). Then: 4-Methyl-2-oxopentanoate + CO2 <=> (2S)-2-Isopropyl-3-oxosuccinate (R01652). Non-enzymatic.

## Isoleucine biosynthesis, pyruvate => 2-oxobutanoate (module M00535, partly present)
Step 1: Pyruvate => (R)-2-Methylmalate. Reaction R07399.
Step 2: (R)-2-Methylmalate => 2-Methylmaleate. (R)-2-Methylmalate <=> 2-Methylmaleate + H2O (R03896, EC 4.2.1.35). Catalysed by 3-isopropylmalate/(R)-2-methylmalate dehydratase large subunit: leuC; 3-isopropylmalate/(R)-2-methylmalate dehydratase small subunit: leuD.
Step 3: 2-Methylmaleate => D-erythro-3-Methylmalate. 2-Methylmaleate + H2O <=> D-erythro-3-Methylmalate (R03898, EC 4.2.1.35). Catalysed by 3-isopropylmalate/(R)-2-methylmalate dehydratase large subunit: leuC; 3-isopropylmalate/(R)-2-methylmalate dehydratase small subunit: leuD.
Step 4: D-erythro-3-Methylmalate => 2-Oxobutanoate. 2-Oxobutanoate + CO2 + NADH + H+ <=> D-erythro-3-Methylmalate + NAD+ (R00994, EC 1.1.1.85). Catalysed by 3-isopropylmalate dehydrogenase: EUU25_00475, leuB.

## Further reactions
L-Threonine => 2-Oxobutanoate. L-Threonine <=> 2-Oxobutanoate + Ammonia (R00996, EC 4.3.1.19). Catalysed by threonine dehydratase: EUU25_00995, EUU25_04050.
3-Methyl-2-oxobutanoic acid => L-Valine. L-Valine + H2O + NAD+ <=> 3-Methyl-2-oxobutanoic acid + Ammonia + NADH + H+ (R01434, EC 1.4.1.9). Catalysed by leucine dehydrogenase: EUU25_03365.
(S)-3-Methyl-2-oxopentanoic acid => L-Isoleucine. L-Isoleucine + NAD+ + H2O <=> (S)-3-Methyl-2-oxopentanoic acid + Ammonia + NADH + H+ (R02196, EC 1.4.1.9). Catalysed by leucine dehydrogenase: EUU25_03365.
L-Leucine <=> 4-Methyl-2-oxopentanoate. L-Leucine + H2O + NAD+ <=> 4-Methyl-2-oxopentanoate + Ammonia + NADH + H+ (R01088, EC 1.4.1.9). Catalysed by leucine dehydrogenase: EUU25_03365.
L-Leucine <=> 4-Methyl-2-oxopentanoate. L-Leucine + 2-Oxoglutarate <=> 4-Methyl-2-oxopentanoate + L-Glutamate (R01090, EC 2.6.1.42). Catalysed by branched-chain amino acid aminotransferase: EUU25_03875, EUU25_07235.

## Modules complete in this genome
Valine/isoleucine biosynthesis, pyruvate => valine / 2-oxobutanoate => isoleucine (M00019)
Isoleucine biosynthesis, threonine => 2-oxobutanoate => isoleucine (M00570)
Leucine biosynthesis, 2-oxoisovalerate => 2-oxoisocaproate (M00432)
